Phosphatidylethanolamine biosynthesis in Metarhizium hybridum

Class: Phospholipid metabolism. Proteins placed by automatic annotation (unreviewed entries).

Other members. Genes: MAN_06846 (A0A0B4ENP5), MAN_09167 (A0A0B4F0M5), MAN_04639 (A0A0B4F771), MAN_02363 (A0A0B4GNT6)
